MapMan bin: Coenzyme metabolism > tetrahydrofolate metabolism > tetrahydrofolate (THF) interconversions > 5,10-methenyl-THF synthetase
Species: Oropetium thomaeum
Database: MapMan bin assignment (PLAZA 5.0)
Identifier: 7.5.7.3
Parent bin: Coenzyme metabolism > tetrahydrofolate metabolism > tetrahydrofolate (THF) interconversions

Genes assigned to this bin (3):
- Ot_Chr2_gn32700
- Ot_Chr2_g10871
- Ot_Chr2_g10862
